Organism: Mycobacterium scrofulaceum. Proteins placed by automatic annotation (unreviewed entries).

Sub-pathway: ppGpp from GTP
Step 1 of 2: GTP diphosphokinase (EC 2.7.6.5). Genes: BST44_28315 (A0A1X0JT38)
  GTP + ATP = guanosine 3'-diphosphate 5'-triphosphate + AMP [RHEA:22088]

Pathway: ppGpp biosynthesis (purine metabolism) in Mycobacterium scrofulaceum.
